3-deoxy-D-manno-octulosonate biosynthesis in Brenneria rubrifaciens

Class: Carbohydrate biosynthesis. Proteins placed by automatic annotation (unreviewed entries).

Sub-pathway: 3-deoxy-D-manno-octulosonate from D-ribulose 5-phosphate
Step 2 of 3: 3-deoxy-8-phosphooctulonate synthase (EC 2.5.1.55). Genes: kdsA (EH207_08735, A0A4P8QNN0)
  D-arabinose 5-phosphate + phosphoenolpyruvate + H2O = 3-deoxy-alpha-D-manno-2-octulosonate-8-phosphate + phosphate [RHEA:14053]
Step 3 of 3: 3-deoxy-manno-octulosonate-8-phosphatase (EC 3.1.3.45). Genes: kdsC (EH207_01090, A0A4P8QV95)
  3-deoxy-alpha-D-manno-2-octulosonate-8-phosphate + H2O = 3-deoxy-alpha-D-manno-oct-2-ulosonate + phosphate [RHEA:11500]
